Organism: Cysteiniphilum litorale. Proteins placed by automatic annotation (unreviewed entries).

Sub-pathway: CTP from cytidine
Step 1 of 3: uridine/cytidine kinase (EC 2.7.1.48). Genes: udk (GCM10010995_20000, A0A8J2Z5K5)
  uridine + ATP = UMP + ADP + H(+) [RHEA:16825]
  cytidine + ATP = CMP + ADP + H(+) [RHEA:24674]

Pathway: CTP biosynthesis via salvage pathway (pyrimidine metabolism) in Cysteiniphilum litorale.
